7,8-dihydroneopterin triphosphate biosynthesis in Stappia sediminis

Class: Cofactor biosynthesis. Proteins placed by automatic annotation (unreviewed entries).

Sub-pathway: 7,8-dihydroneopterin triphosphate from GTP
Step 1 of 1: GTP cyclohydrolase I (EC 3.5.4.16). Genes: folE (GR183_02890, A0A7X3S6C3)
  GTP + H2O = 7,8-dihydroneopterin 3'-triphosphate + formate + H(+) [RHEA:17473]
